Bacterial chemotaxis - Psychrobacillus sp. AK 1817
KEGG pathway psyh02030
Organism: Psychrobacillus sp. AK 1817 (Prokaryotes > Bacteria > Bacilli > Psychrobacillus)
The steps and any description are KEGG's general ones. This genome's genes are matched to them by orthology.
Class: Cellular Processes > Cell motility

Interactions and regulation (reference wiring, genes placed by orthology)
D0S48_05370 [cheA]/D0S48_16535 [cheA] activates D0S48_05375 [cheB] by phosphorylation.
D0S48_05375 [cheB] activates and inhibits D0S48_03000 [mcp] by demethylation.
D0S48_03000 [mcp] activates D0S48_05370 [cheA]/D0S48_16535 [cheA].
D0S48_05355 [cheD] activates D0S48_03000 [mcp].
D0S48_03665 [cheR]/D0S48_16540 [cheR] activates and inhibits D0S48_03000 [mcp] by methylation.
The complex of fliY + fliM + fliG acts indirectly on the complex of motA + motB.
D-Ribose activates rbsB/D0S48_15825 [rbsB].

Genes
D0S48_03665: protein-glutamate O-methyltransferase CheR [K00575; EC 2.1.1.80]
D0S48_16540: protein-glutamate O-methyltransferase CheR [K00575; EC 2.1.1.80]
fliG (D0S48_05485): flagellar motor switch protein FliG [K02410]
fliM (D0S48_05430): flagellar motor switch protein FliM [K02416]
fliY (D0S48_05425): flagellar motor switch protein FliN [K02417]
motA (D0S48_16920): flagellar motor protein MotA [K02556]
motB (D0S48_16925): flagellar motor protein MotB [K02557]
D0S48_03000: methyl-accepting chemotaxis protein [K03406]
D0S48_05370: chemotaxis protein CheA [K03407; EC 2.7.13.3]
D0S48_16535: response regulator [K03407; EC 2.7.13.3]
D0S48_05355: chemotaxis protein CheD [K03411; EC 3.5.1.44]
D0S48_05375: chemotaxis response regulator protein-glutamate methylesterase [K03412; EC 3.1.1.61, 3.5.1.44]
D0S48_15825: sugar ABC transporter substrate-binding protein [K10439]
rbsB (D0S48_16520): ribose ABC transporter substrate-binding protein RbsB [K10439]
